Organism: Asparagus officinalis
Source: MapMan bin assignment (PLAZA 5.0)

Genes assigned to this bin (1):
- evm.TU.AsparagusV1_07.567.V1.1

MapMan bin: Carbohydrate metabolism > sucrose metabolism > regulation of sucrose/starch partitioning > bifunctional 6-phosphofructo-2-kinase and fructose-2,6-bisphosphatase
Identifier: 3.1.5.1
Parent bin: Carbohydrate metabolism > sucrose metabolism > regulation of sucrose/starch partitioning
